Organism: Chryseobacterium limigenitum. Proteins placed by automatic annotation (unreviewed entries).

Other members. Genes: lspA (SAMN05216324_11344, A0A1K2ITZ9)

Pathway: lipoprotein biosynthesis (signal peptide cleavage) (protein modification) in Chryseobacterium limigenitum.
